Organism: Gottschalkia purinilytica. Proteins placed by automatic annotation (unreviewed entries).

Sub-pathway: L-seryl-tRNA(Sec) from L-serine and tRNA(Sec)
Step 1 of 1: serine--tRNA ligase (EC 6.1.1.11). Genes: serS (CLPU_15c00730, A0A0L0W7N4)
  tRNA(Ser) + L-serine + ATP = L-seryl-tRNA(Ser) + AMP + diphosphate + H(+) [RHEA:12292]
  tRNA(Sec) + L-serine + ATP = L-seryl-tRNA(Sec) + AMP + diphosphate + H(+) [RHEA:42580]

Sub-pathway: selenocysteinyl-tRNA(Sec) from L-seryl-tRNA(Sec) (bacterial route)
Step 1 of 1: L-seryl-tRNA(Sec) selenium transferase (EC 2.9.1.1). Genes: selA (CLPU_3c02050, A0A0L0WDA6)
  L-seryl-tRNA(Sec) + selenophosphate + H(+) = L-selenocysteinyl-tRNA(Sec) + phosphate [RHEA:22728]

Pathway: selenocysteinyl-tRNA(Sec) biosynthesis (aminoacyl-trna biosynthesis) in Gottschalkia purinilytica.
